Organism: Rattus norvegicus (translated from human by orthology)
Evidence: text mining, prediction, high-throughput screens or automatic expansion of pathway diagrams; not curated as such by hand

Text-mined or predicted regulation:
Transcription factors without a cited paper, each regulates transcription of [this gene product]: Ets1, Fos, Foxa1 [PAZAR, DoRothEA confidence D]

Target: LOC100911055
Identifier: M0RDI3